MapMan bin: Protein biosynthesis > organelle machinery > plastidial ribosome > large ribosomal subunit proteome
Species: Elaeis guineensis
Database: MapMan bin assignment (PLAZA 5.0)
Identifier: 17.7.2.1
Parent bin: Protein biosynthesis > organelle machinery > plastidial ribosome
Child terms with annotated genes: Protein biosynthesis > organelle machinery > plastidial ribosome > large ribosomal subunit proteome > component psRPL1 (2); Protein biosynthesis > organelle machinery > plastidial ribosome > large ribosomal subunit proteome > component psRPL12 (2); Protein biosynthesis > organelle machinery > plastidial ribosome > large ribosomal subunit proteome > component psRPL13 (1); Protein biosynthesis > organelle machinery > plastidial ribosome > large ribosomal subunit proteome > component psRPL14 (1); Protein biosynthesis > organelle machinery > plastidial ribosome > large ribosomal subunit proteome > component psRPL15 (2); Protein biosynthesis > organelle machinery > plastidial ribosome > large ribosomal subunit proteome > component psRPL17 (1); Protein biosynthesis > organelle machinery > plastidial ribosome > large ribosomal subunit proteome > component psRPL18 (1); Protein biosynthesis > organelle machinery > plastidial ribosome > large ribosomal subunit proteome > component psRPL19 (1); Protein biosynthesis > organelle machinery > plastidial ribosome > large ribosomal subunit proteome > component psRPL21 (1); Protein biosynthesis > organelle machinery > plastidial ribosome > large ribosomal subunit proteome > component psRPL24 (1); Protein biosynthesis > organelle machinery > plastidial ribosome > large ribosomal subunit proteome > component psRPL27 (1); Protein biosynthesis > organelle machinery > plastidial ribosome > large ribosomal subunit proteome > component psRPL28 (1); Protein biosynthesis > organelle machinery > plastidial ribosome > large ribosomal subunit proteome > component psRPL29 (1); Protein biosynthesis > organelle machinery > plastidial ribosome > large ribosomal subunit proteome > component psRPL31 (1); Protein biosynthesis > organelle machinery > plastidial ribosome > large ribosomal subunit proteome > component psRPL34 (1); Protein biosynthesis > organelle machinery > plastidial ribosome > large ribosomal subunit proteome > component psRPL3 (1); Protein biosynthesis > organelle machinery > plastidial ribosome > large ribosomal subunit proteome > component psPSRP5 (1); Protein biosynthesis > organelle machinery > plastidial ribosome > large ribosomal subunit proteome > component psPSRP6 (1); Protein biosynthesis > organelle machinery > plastidial ribosome > large ribosomal subunit proteome > component psRPL4 (1); Protein biosynthesis > organelle machinery > plastidial ribosome > large ribosomal subunit proteome > component psRPL5 (1); Protein biosynthesis > organelle machinery > plastidial ribosome > large ribosomal subunit proteome > component psRPL6 (1); Protein biosynthesis > organelle machinery > plastidial ribosome > large ribosomal subunit proteome > component psRPL9 (1); Protein biosynthesis > organelle machinery > plastidial ribosome > large ribosomal subunit proteome > component psRPL10 or mtRPL10 (3); Protein biosynthesis > organelle machinery > plastidial ribosome > large ribosomal subunit proteome > component psRPL11 (1)

Protein biosynthesis > organelle machinery > plastidial ribosome > large ribosomal subunit proteome > component psRPL1 (2):
p5.00_sc00022_p0086 p5.00_sc00032_p0027

Protein biosynthesis > organelle machinery > plastidial ribosome > large ribosomal subunit proteome > component psRPL12 (2):
p5.00_sc00008_p0258, p5.00_sc00167_p0018

Protein biosynthesis > organelle machinery > plastidial ribosome > large ribosomal subunit proteome > component psRPL13 (1):
p5.00_sc00059_p0100

Protein biosynthesis > organelle machinery > plastidial ribosome > large ribosomal subunit proteome > component psRPL14 (1):
- p5.00_sc00050_p0145

Protein biosynthesis > organelle machinery > plastidial ribosome > large ribosomal subunit proteome > component psRPL15 (2):
- p5.00_sc00001_p0630
- p5.00_sc00058_p0088

Protein biosynthesis > organelle machinery > plastidial ribosome > large ribosomal subunit proteome > component psRPL17 (1):
p5.00_sc00003_p0360

Protein biosynthesis > organelle machinery > plastidial ribosome > large ribosomal subunit proteome > component psRPL18 (1):
- p5.00_sc00148_p0049

Protein biosynthesis > organelle machinery > plastidial ribosome > large ribosomal subunit proteome > component psRPL19 (1):
p5.00_sc00002_p0165

Protein biosynthesis > organelle machinery > plastidial ribosome > large ribosomal subunit proteome > component psRPL21 (1):
- p5.00_sc00001_p0354

Protein biosynthesis > organelle machinery > plastidial ribosome > large ribosomal subunit proteome > component psRPL24 (1):
- p5.00_sc00009_p0161

Protein biosynthesis > organelle machinery > plastidial ribosome > large ribosomal subunit proteome > component psRPL27 (1):
- p5.00_sc00052_p0031

Protein biosynthesis > organelle machinery > plastidial ribosome > large ribosomal subunit proteome > component psRPL28 (1):
- p5.00_sc00017_p0296

Protein biosynthesis > organelle machinery > plastidial ribosome > large ribosomal subunit proteome > component psRPL29 (1):
- p5.00_sc00128_p0054

Protein biosynthesis > organelle machinery > plastidial ribosome > large ribosomal subunit proteome > component psRPL31 (1):
p5.00_sc00008_p0298

Protein biosynthesis > organelle machinery > plastidial ribosome > large ribosomal subunit proteome > component psRPL34 (1):
- p5.00_sc00324_p0003

Protein biosynthesis > organelle machinery > plastidial ribosome > large ribosomal subunit proteome > component psRPL3 (1):
p5.00_sc00004_p0003

Protein biosynthesis > organelle machinery > plastidial ribosome > large ribosomal subunit proteome > component psPSRP5 (1):
p5.00_sc02986_p0001

Protein biosynthesis > organelle machinery > plastidial ribosome > large ribosomal subunit proteome > component psPSRP6 (1):
- p5.00_sc00123_p0040

Protein biosynthesis > organelle machinery > plastidial ribosome > large ribosomal subunit proteome > component psRPL4 (1):
p5.00_sc01038_p0001

Protein biosynthesis > organelle machinery > plastidial ribosome > large ribosomal subunit proteome > component psRPL5 (1):
- p5.00_sc00016_p0031

Protein biosynthesis > organelle machinery > plastidial ribosome > large ribosomal subunit proteome > component psRPL6 (1):
- p5.00_sc00512_p0001

Protein biosynthesis > organelle machinery > plastidial ribosome > large ribosomal subunit proteome > component psRPL9 (1):
p5.00_sc00017_p0193

Protein biosynthesis > organelle machinery > plastidial ribosome > large ribosomal subunit proteome > component psRPL10 or mtRPL10 (3):
- p5.00_sc00099_p0140
- p5.00_sc00121_p0094
- p5.00_sc00121_p0095

Protein biosynthesis > organelle machinery > plastidial ribosome > large ribosomal subunit proteome > component psRPL11 (1):
- p5.00_sc00002_p0451
